Organism: Raineya orbicola. Proteins placed by automatic annotation (unreviewed entries).

Sub-pathway: CMP-3-deoxy-D-manno-octulosonate from 3-deoxy-D-manno-octulosonate and CTP
Step 1 of 1: 3-deoxy-manno-octulosonate cytidylyltransferase (EC 2.7.7.38). Genes: kdsB (Rain11_1759, A0A2N3ID95)
  3-deoxy-alpha-D-manno-oct-2-ulosonate + CTP = CMP-3-deoxy-beta-D-manno-octulosonate + diphosphate [RHEA:23448]

Pathway: CMP-3-deoxy-D-manno-octulosonate biosynthesis (nucleotide-sugar biosynthesis) in Raineya orbicola.
